Lipoprotein biosynthesis (N-acyl transfer) in Mycobacterium talmoniae

Class: Protein modification. Proteins placed by automatic annotation (unreviewed entries).

Member: apolipoprotein N-acyltransferase (EC 2.3.1.269). Genes: lnt (BKN37_09935, A0A1S1NNY9)
  N-terminal S-1,2-diacyl-sn-glyceryl-L-cysteinyl-[lipoprotein] + a glycerophospholipid = N-acyl-S-1,2-diacyl-sn-glyceryl-L-cysteinyl-[lipoprotein] + a 2-acyl-sn-glycero-3-phospholipid + H(+) [RHEA:48228]
